Lagging strand synthesis

Organism: Capsella rubella
Source: Plant Reactome R-CRU-9675885

Inferred computationally, by protein orthology, from the curated rice pathway; names of forms and residue numbers follow that pathway's proteins.

Part of: DNA strand Elongation

Steps in order:

Reaction 1: Formation of Okazaki fragments
Reaction: Processive complex → Processive complex:Okazaki fragment
Takes place in: nucleoplasm
Catalyst: DNA polymerase delta tetramer, DNA-directed DNA polymerase activity (EC 2.7.7.7)
Where:
  Processive complex = complex of DNA polymerase delta tetramer, RNA primer:DNA primer:origin duplex:PCNA homotrimer
  DNA polymerase delta tetramer = complex of Carubv10028313m, Carubv10023232m, Ghost homologue of POLD3, Ghost homologue of POLD4
  RNA primer:DNA primer:origin duplex:PCNA homotrimer = complex of RNA primer:origin duplex:DNA primer, PCNA homotrimer
  RNA primer:origin duplex:DNA primer = complex of DNA primer, RNA primer:origin duplex:DNA polymerase alpha:primase complex
  RNA primer:origin duplex:DNA polymerase alpha:primase complex = complex of RNA primer, origin of replication, DNA polymerase alpha:primase
  DNA polymerase alpha:primase = complex of Homologues of POLA1, Ghost homologue of POLA2, Ghost homologue of POLA3, Ghost homologue of POLA4
  Homologues of POLA1 = any of Carubv10025741m, Carubv10027878m
  PCNA homotrimer = complex of 3 Homologues of PCNA
  Homologues of PCNA = any of Carubv10025581m, Carubv10023862m
  Processive complex:Okazaki fragment = complex of Processive complex, Okazaki fragment
Follows, from another pathway: Formation of Processive complex (in Leading strand synthesis)
Next: step 2

Reaction 2: Formation of Flap intermediate
Reaction: Processive complex:Okazaki fragment → Processive complex:Okazaki fragment:Flap
Takes place in: nucleoplasm
Where:
  Processive complex:Okazaki fragment:Flap = complex of Processive complex:Okazaki fragment, Flap
Next: step 3

Reaction 3: Binding of RPA to the Flap
Reaction: RPA-C + Processive complex:Okazaki fragment:Flap → Processive complex:Okazaki fragment:Flap:RPA heterotrimer
Takes place in: nucleoplasm
Where:
  RPA-C = complex of Homologues of RPA3, Homologues of RPA1C, Ghost homologue of RPA2C
  Homologues of RPA3 = any of Carubv10006012m, Carubv10018283m
  Homologues of RPA1C = any of Carubv10013190m, Carubv10004104m, Carubv10027980m
  Processive complex:Okazaki fragment:Flap:RPA heterotrimer = complex of Processive complex:Okazaki fragment:Flap, RPA-C

Participating genes (11): Carubv10004104m, Carubv10006012m, Carubv10013190m, Carubv10018283m, Carubv10023232m, Carubv10023862m, Carubv10025581m, Carubv10025741m, Carubv10027878m, Carubv10027980m, Carubv10028313m